1,6-anhydro-N-acetylmuramate degradation in Lampropedia aestuarii

Class: Amino-sugar metabolism. Proteins placed by automatic annotation (unreviewed entries).

Member: anhydro-N-acetylmuramic acid kinase (EC 2.7.1.170). Genes: anmK (E8K88_09595, A0A4S5BTB4)
  1,6-anhydro-N-acetyl-beta-muramate + ATP + H2O = N-acetyl-D-muramate 6-phosphate + ADP + H(+) [RHEA:24952]
